Organism: Sphingobium cloacae. Proteins placed by automatic annotation (unreviewed entries).

Member: D-alanine--D-alanine ligase (EC 6.3.2.4). Genes: ddl (SCLO_1029380, A0A1E1F630)
  2 D-alanine + ATP = D-alanyl-D-alanine + ADP + phosphate + H(+) [RHEA:11224]
Member: UDP-N-acetylmuramate dehydrogenase (EC 1.3.1.98). Genes: murB (SCLO_1029370, A0A1E1F657)
  UDP-N-acetyl-alpha-D-muramate + NADP(+) = UDP-N-acetyl-3-O-(1-carboxyvinyl)-alpha-D-glucosamine + NADPH + H(+) [RHEA:12248]
Member: glutamate racemase (EC 5.1.1.3). Genes: murI (SCLO_1009340, A0A1E1F0E4)
  L-glutamate = D-glutamate [RHEA:12813]
Member: UDP-N-acetylmuramoyl-L-alanine--D-glutamate ligase (EC 6.3.2.9). Genes: murD (SCLO_1029330, A0A1E1F627)
  UDP-N-acetyl-alpha-D-muramoyl-L-alanine + D-glutamate + ATP = UDP-N-acetyl-alpha-D-muramoyl-L-alanyl-D-glutamate + ADP + phosphate + H(+) [RHEA:16429]
Member: UDP-N-acetylglucosamine 1-carboxyvinyltransferase (EC 2.5.1.7). Genes: murA (SCLO_1032690, A0A1E1F720)
  phosphoenolpyruvate + UDP-N-acetyl-alpha-D-glucosamine = UDP-N-acetyl-3-O-(1-carboxyvinyl)-alpha-D-glucosamine + phosphate [RHEA:18681]
Member: UDP-N-acetylmuramate--L-alanine ligase (EC 6.3.2.8). Genes: murC (SCLO_1029360, A0A1E1F632)
  UDP-N-acetyl-alpha-D-muramate + L-alanine + ATP = UDP-N-acetyl-alpha-D-muramoyl-L-alanine + ADP + phosphate + H(+) [RHEA:23372]
Member: UDP-N-acetylmuramoyl-L-alanyl-D-glutamate--2,6-diaminopimelate ligase (EC 6.3.2.13). Genes: murE (SCLO_1029300, A0A1E1F625)
  UDP-N-acetyl-alpha-D-muramoyl-L-alanyl-D-glutamate + meso-2,6-diaminopimelate + ATP = UDP-N-acetyl-alpha-D-muramoyl-L-alanyl-gamma-D-glutamyl-meso-2,6-diaminopimelate + ADP + phosphate + H(+) [RHEA:23676]
Member: peptidoglycan glycosyltransferase (EC 2.4.99.28). Genes: mrdB (SCLO_1002260, A0A1E1EYC1), SCLO_1008520 (A0A1E1F0B3), mtgA (SCLO_1009940, A0A1E1F0K8), SCLO_1021740 (A0A1E1F3X2), SCLO_1023580 (A0A1E1F4F1)
  [GlcNAc-(1->4)-Mur2Ac(oyl-L-Ala-gamma-D-Glu-L-Lys-D-Ala-D-Ala)](n)-di-trans,octa-cis-undecaprenyl diphosphate + beta-D-GlcNAc-(1->4)-Mur2Ac(oyl-L-Ala-gamma-D-Glu-L-Lys-D-Ala-D-Ala)-di-trans,octa-cis-undecaprenyl diphosphate = [GlcNAc-(1->4)-Mur2Ac(oyl-L-Ala-gamma-D-Glu-L-Lys-D-Ala-D-Ala)](n+1)-di-trans,octa-cis-undecaprenyl diphosphate + di-trans,octa-cis-undecaprenyl diphosphate + H(+) [RHEA:23708]
Member: UDP-N-acetylmuramoyl-tripeptide--D-alanyl-D-alanine ligase (EC 6.3.2.10). Genes: murF (SCLO_1029310, A0A1E1F6D3)
  D-alanyl-D-alanine + UDP-N-acetyl-alpha-D-muramoyl-L-alanyl-gamma-D-glutamyl-meso-2,6-diaminopimelate + ATP = UDP-N-acetyl-alpha-D-muramoyl-L-alanyl-gamma-D-glutamyl-meso-2,6-diaminopimeloyl-D-alanyl-D-alanine + ADP + phosphate + H(+) [RHEA:28374]
Member: phospho-N-acetylmuramoyl-pentapeptide-transferase (EC 2.7.8.13). Genes: mraY (SCLO_1029320, A0A1E1F652)
  UDP-N-acetyl-alpha-D-muramoyl-L-alanyl-gamma-D-glutamyl-meso-2,6-diaminopimeloyl-D-alanyl-D-alanine + di-trans,octa-cis-undecaprenyl phosphate = di-trans,octa-cis-undecaprenyl diphospho-N-acetyl-alpha-D-muramoyl-L-alanyl-D-glutamyl-meso-2,6-diaminopimeloyl-D-alanyl-D-alanine + UMP [RHEA:28386]
Member: undecaprenyldiphospho-muramoylpentapeptide beta-N-acetylglucosaminyltransferase (EC 2.4.1.227). Genes: murG (SCLO_1029350, A0A1E1F621)
  di-trans,octa-cis-undecaprenyl diphospho-N-acetyl-alpha-D-muramoyl-L-alanyl-D-glutamyl-meso-2,6-diaminopimeloyl-D-alanyl-D-alanine + UDP-N-acetyl-alpha-D-glucosamine = di-trans,octa-cis-undecaprenyl diphospho-[N-acetyl-alpha-D-glucosaminyl-(1->4)]-N-acetyl-alpha-D-muramoyl-L-alanyl-D-glutamyl-meso-2,6-diaminopimeloyl-D-alanyl-D-alanine + UDP + H(+) [RHEA:31227]
Other members. Genes: SCLO_1004390 (A0A1E1EYZ3), SCLO_1006100 (A0A1E1EZH1), SCLO_1007250 (A0A1E1EZS6), SCLO_1010950 (A0A1E1F0U4), SCLO_1011680 (A0A1E1F0Z3), SCLO_1012710 (A0A1E1F1H8), SCLO_1028890 (A0A1E1F5Z6), murJ (SCLO_1030510, A0A1E1F6R0)

Pathway: peptidoglycan biosynthesis (cell wall biogenesis) in Sphingobium cloacae.
